Aminoacyl-tRNA biosynthesis - Candidatus Carsonella ruddii DC
KEGG pathway cri00970
Organism: Candidatus Carsonella ruddii DC (Prokaryotes > Bacteria > other Gammaproteobacteria > Carsonella)
Derived from the reference map by orthology, which does not show that the pathway is active here.
Class: Genetic Information Processing > Translation

[Reactions]
L-Tyrosine => L-Tyrosyl-tRNA(Tyr). ATP + L-Tyrosine + tRNA(Tyr) <=> AMP + Diphosphate + L-Tyrosyl-tRNA(Tyr) (R02918, EC 6.1.1.1). Catalysed by tyrosyl-tRNA synthetase: tyrS (CRDC_00450).
L-Asparaginyl-tRNA(Asn) => L-Aspartyl-tRNA(Asn). L-Asparaginyl-tRNA(Asn) + L-Glutamate + Orthophosphate + ADP <=> L-Aspartyl-tRNA(Asn) + L-Glutamine + ATP + H2O (R04212, EC 6.3.5.6). Catalysed by aspartyl-tRNA(Asn)/glutamyl-tRNA(Gln) amidotransferase subunit A: gatA (CRDC_00275); aspartyl-tRNA(Asn)/glutamyl-tRNA(Gln) amidotransferase subunit B: gatB (CRDC_00270).
L-Glutamine => Glutaminyl-tRNA. ATP + L-Glutamine + tRNA(Gln) <=> AMP + Diphosphate + Glutaminyl-tRNA (R03652, EC 6.1.1.18). Catalysed by glutaminyl-tRNA synthetase: glnS (CRDC_00455).
Glutaminyl-tRNA => L-Glutamyl-tRNA(Gln). Glutaminyl-tRNA + L-Glutamate + Orthophosphate + ADP <=> L-Glutamyl-tRNA(Gln) + L-Glutamine + ATP + H2O (R03905, EC 6.3.5.7). Catalysed by aspartyl-tRNA(Asn)/glutamyl-tRNA(Gln) amidotransferase subunit A: gatA; aspartyl-tRNA(Asn)/glutamyl-tRNA(Gln) amidotransferase subunit B: gatB.
Glycine => Glycyl-tRNA(Gly). ATP + Glycine + tRNA(Gly) <=> AMP + Diphosphate + Glycyl-tRNA(Gly) (R03654, EC 6.1.1.14). Catalysed by glycyl-tRNA synthetase alpha chain: glyQ (CRDC_01050).
L-Isoleucine => L-Isoleucyl-tRNA(Ile). ATP + L-Isoleucine + tRNA(Ile) <=> AMP + Diphosphate + L-Isoleucyl-tRNA(Ile) (R03656, EC 6.1.1.5). Catalysed by isoleucyl-tRNA synthetase: ileS (CRDC_00805).
L-Leucine => L-Leucyl-tRNA. ATP + L-Leucine + tRNA(Leu) <=> AMP + Diphosphate + L-Leucyl-tRNA (R03657, EC 6.1.1.4). Catalysed by leucyl-tRNA synthetase: leuS (CRDC_00620).
L-Lysine => L-Lysyl-tRNA. ATP + L-Lysine + tRNA(Lys) <=> AMP + Diphosphate + L-Lysyl-tRNA (R03658, EC 6.1.1.6). Catalysed by lysyl-tRNA synthetase, class II: lysS (CRDC_00740).
L-Methionine => L-Methionyl-tRNA. ATP + L-Methionine + tRNA(Met) <=> AMP + Diphosphate + L-Methionyl-tRNA (R03659, EC 6.1.1.10). Catalysed by methionyl-tRNA synthetase: metG (CRDC_00650).
L-Serine => L-Seryl-tRNA(Ser). ATP + L-Serine + tRNA(Ser) <=> AMP + Diphosphate + L-Seryl-tRNA(Ser) (R03662, EC 6.1.1.11). Catalysed by seryl-tRNA synthetase: serS (CRDC_00530).
L-Tryptophan => L-Tryptophanyl-tRNA(Trp). ATP + L-Tryptophan + tRNA(Trp) <=> AMP + Diphosphate + L-Tryptophanyl-tRNA(Trp) (R03664, EC 6.1.1.2). Catalysed by tryptophanyl-tRNA synthetase: trpS (CRDC_00720).
L-Valine => L-Valyl-tRNA(Val). ATP + L-Valine + tRNA(Val) <=> AMP + Diphosphate + L-Valyl-tRNA(Val) (R03665, EC 6.1.1.9). Catalysed by valyl-tRNA synthetase: valS (CRDC_00695).
L-Aspartate => L-Aspartyl-tRNA(Asp). tRNA(Asp) + L-Aspartate + ATP <=> L-Aspartyl-tRNA(Asp) + Diphosphate + AMP (R05577, EC 6.1.1.12). Catalysed by aspartyl-tRNA synthetase: aspS (CRDC_00475).
L-Glutamate => L-Glutamyl-tRNA(Glu). tRNA(Glu) + L-Glutamate + ATP <=> L-Glutamyl-tRNA(Glu) + Diphosphate + AMP (R05578, EC 6.1.1.17). Catalysed by glutamyl-tRNA synthetase: gltX (CRDC_00645).
L-Serine => L-Seryl-tRNA(Sec). ATP + L-Serine + tRNA(Sec) <=> AMP + Diphosphate + L-Seryl-tRNA(Sec) (R08218, EC 6.1.1.11). Catalysed by seryl-tRNA synthetase: serS.

[Other genes on the map]
CRDC_t01093: tRNA-Ala [K14218]
CRDC_t01121: tRNA-Arg [K14219]
CRDC_t01105: tRNA-Arg [K14219]
CRDC_t01085: tRNA-Asn [K14220]
CRDC_t01091: tRNA-Asp [K14221]
CRDC_t01115: tRNA-Cys [K14222]
CRDC_t01097: tRNA-Gln [K14223]
CRDC_t01079: tRNA-Glu [K14224]
CRDC_t01129: tRNA-Gly [K14225]
CRDC_t01081: tRNA-Gly [K14225]
CRDC_t01107: tRNA-His [K14226]
CRDC_t01077: tRNA-Ile [K14227]
CRDC_t01101: tRNA-Leu [K14228]
CRDC_t01117: tRNA-Leu [K14228]
CRDC_t01111: tRNA-OTHER [K14228]
CRDC_t01119: tRNA-Lys [K14229]
CRDC_t01087: tRNA-Met [K14230]
CRDC_t01113: tRNA-Met [K14230]
CRDC_t01125: tRNA-Met [K14230]
CRDC_t01095: tRNA-Phe [K14231]
CRDC_t01103: tRNA-Pro [K14232]
CRDC_t01109: tRNA-Ser [K14233]
CRDC_t01083: tRNA-Ser [K14233]
CRDC_t01123: tRNA-Ser [K14233]
CRDC_t01099: tRNA-Thr [K14234]
CRDC_t01127: tRNA-Trp [K14235]
CRDC_t01131: tRNA-Tyr [K14236]
CRDC_t01089: tRNA-Val [K14237]

[Compounds on the reference map, across all species]
L-Glutamate; Glycine; L-Alanine; L-Lysine; L-Aspartate; L-Arginine; L-Glutamine; L-Serine; L-Methionine; L-Tryptophan; L-Phenylalanine; L-Tyrosine; L-Cysteine; Tetrahydrofolate; L-Leucine; L-Histidine; L-Proline; L-Asparagine; L-Valine; L-Threonine; 10-Formyltetrahydrofolate; L-Isoleucine; L-Alanyl-tRNA; O-Phospho-L-serine; L-Lysyl-tRNA; L-Leucyl-tRNA; L-Arginyl-tRNA(Arg); Glutaminyl-tRNA; Glycyl-tRNA(Gly); L-Methionyl-tRNA; L-Seryl-tRNA(Ser); L-Valyl-tRNA(Val); L-Prolyl-tRNA(Pro); L-Tyrosyl-tRNA(Tyr); L-Aspartyl-tRNA(Asp); L-Glutamyl-tRNA(Glu); L-Histidyl-tRNA(His); L-Threonyl-tRNA(Thr); L-Cysteinyl-tRNA(Cys); L-Isoleucyl-tRNA(Ile); N-Formylmethionyl-tRNA; L-Asparaginyl-tRNA(Asn); L-Phenylalanyl-tRNA(Phe); L-Tryptophanyl-tRNA(Trp); L-Glutamyl-tRNA(Gln); L-Aspartyl-tRNA(Asn); L-Seryl-tRNA(Sec); L-Selenocysteinyl-tRNA(Sec); L-Pyrrolysine; O-Phosphoseryl-tRNA(Sec); O-Phosphoseryl-tRNA(Cys); L-Pyrrolysyl-tRNA(Pyl)

[Related pathways]
Alanine, aspartate and glutamate metabolism; Glycine, serine and threonine metabolism; Cysteine and methionine metabolism; Valine, leucine and isoleucine biosynthesis; Lysine biosynthesis; Arginine and proline metabolism; Histidine metabolism; Phenylalanine, tyrosine and tryptophan biosynthesis
